Organism: Staphylococcus epidermidis ATCC 12228, genome GCF_000007645.1 (Bacilli); 2 of 4 orthologous groups of one pathway present.

- SerA, Phosphoglycerate dehydrogenase (COG0111; EC 1.1.1.95): SE_RS06640 (WP_001830903.1, 531 aa), SE_RS07520 (WP_002485153.1, 316 aa)
  (2R)-3-phosphoglycerate + NAD(+) = 3-phosphooxypyruvate + NADH + H(+)
- GlyA, Glycine/serine hydroxymethyltransferase (COG0112; EC 2.1.2.1): SE_RS08335 (WP_002468313.1, 412 aa)
  (6R)-5,10-methylene-5,6,7,8-tetrahydrofolate + glycine + H2O = (6S)-5,6,7,8-tetrahydrofolate + L-serine
Not found in this genome: SerC (COG1932), SerB (COG0560)

Pathway or system: Serine biosynthesis.
